EMBL GEMs Psychrilyobacter atlanticus DSM 19335: Vitamins and Cofactor Biosynthesis
Organism: Psychrilyobacter atlanticus DSM 19335
7 reactions and 5 genes.
The model file names no subsystems; reactions are grouped by the subsystem or pathway that their identifiers have in BiGG, VMH, KEGG or MetaCyc, so a group may be only a fragment of its pathway.

reaction | equation | compartment | EC | gene rule | PMID
Acyl Carrier Protein Synthase | CoA + H2O → 2 H+ + Pantetheine 4'-phosphate + Adenosine 3',5'-bisphosphate | cytosol | 3.6.1.- | WP_028856415.1 | -
Hydroxymethylpyrimidine kinase (CTP) | 4-Amino-5-hydroxymethyl-2-methylpyrimidine + CTP → 4-Amino-2-methyl-5-phosphomethylpyrimidine + CDP + H+ | cytosol | - | WP_028857069.1 | -
Hydroxymethylpyrimidine kinase (UTP) | 4-Amino-5-hydroxymethyl-2-methylpyrimidine + UTP → 4-Amino-2-methyl-5-phosphomethylpyrimidine + H+ + UDP | cytosol | - | WP_028857069.1 | -
Hydroxymethylpyrimidine kinase (GTP) | 4-Amino-5-hydroxymethyl-2-methylpyrimidine + GTP → 4-Amino-2-methyl-5-phosphomethylpyrimidine + GDP + H+ | cytosol | - | WP_028857069.1 | -
Phosphopantothenate-cysteine ligase | D-4'-Phosphopantothenate + CTP + L-Cysteine → N-((R)-4-Phosphopantothenoyl)-L-cysteine + CDP + H+ + Phosphate | cytosol | 6.3.2.5 | WP_028856154.1 | -
Oxygen Independent coproporphyrinogen-III oxidase | 2 S-Adenosyl-L-methionine + Coproporphyrinogen III + 2 NADPH + 2 Ferredoxin (oxidized form 4:2) → 2 CO2 + 2 5'-Deoxyadenosine + 2 H+ + 2 L-Methionine + 2 NADP+ + Protoporphyrinogen IX + 2 Ferredoxin (reduced form 4:2) | cytosol | - | WP_028855364.1 | -
2C-methyl-D-erythritol 2,4 cyclodiphosphate dehydratase | 2-C-methyl-D-erythritol 2,4-cyclodiphosphate + H+ + Ferredoxin (reduced form 4:2) → 1-hydroxy-2-methyl-2-(E)-butenyl 4-diphosphate + H2O + Ferredoxin (oxidized form 4:2) | cytosol | - | WP_028855487.1 | -